Valine, leucine and isoleucine degradation in Geobacter sp. (strain M21)
Subsystem of Path2Models BMID000000141169, a genome-scale metabolic model of Geobacter sp. (strain M21). It holds 19 reactions and 31 genes.
The model assigns no subsystems; reactions are grouped by the KEGG pathway of their KEGG reaction, so a group may be only a fragment of its pathway. Arrows are two-way because the pipeline did not curate directions.

1. Acetyl-CoA:acetyl-CoA C-acetyltransferase, EC 2.3.1.16, 2.3.1.9
   CoA + acetoacetyl-CoA(4-) <=> 2 acetyl-CoA(4-)  (intracellular)
   Genes: GM21_1378 or GM21_2794

2. acetyl-CoA:propanoyl-CoA 2-C-acetyltransferase, EC 2.3.1.16, 2.3.1.9
   CoA + 2-methylacetoacetyl-CoA(4-) <=> acetyl-CoA(4-) + propionyl-CoA(4-)  (intracellular)
   Genes: GM21_2090

3. (R)-Methylmalonyl-CoA CoA-carbonylmutase, EC 5.4.99.2
   succinyl-CoA(5-) <=> (R)-methylmalonyl-CoA(5-)  (intracellular)
   Genes: GM21_0572 or GM21_1375 or GM21_1548

4. Methylmalonyl-CoA epimerase, EC 5.1.99.1
   (R)-methylmalonyl-CoA(5-) <=> (S)-methylmalonyl-CoA(5-)  (intracellular)
   Genes: GM21_0571

5. 2-methylpropanoyl-CoA:(acceptor) 2,3-oxidoreductase, EC 1.3.8.1, 1.3.8.7, 1.3.99.-, 1.3.99.12
   AH2 + methacrylyl-CoA <=> isobutyryl-CoA + an oxidized electron acceptor  (intracellular)
   Genes: GM21_1381

6. (S)-2-methylbutanoyl-CoA:acceptor 2,3-oxidoreductase, EC 1.3.8.1, 1.3.8.7, 1.3.99.12, 1.3.99.2, 1.3.99.3
   AH2 + 2-methylbut-2-enoyl-CoA <=> 2-methylbutanoyl-CoA + an oxidized electron acceptor  (intracellular)
   Genes: GM21_1381

7. (S)-2-methylbutanoyl-CoA:enzyme N6-(dihydrolipoyl)lysine S-(2-methylbutanoyl)transferase, EC 2.3.1.168
   dihydrolipoylprotein + 2-methylbutanoyl-CoA <=> CoA + [Dihydrolipoyllysine-residue (2-methylpropanoyl)transferase] S-(2-methylbutanoyl)dihydrolipoyllysine  (intracellular)
   Genes: GM21_0718 or GM21_3566

8. R07604, EC 1.2.4.4
   H(+) + [Dihydrolipoyllysine-residue (2-methylpropanoyl)transferase] S-(2-methylbutanoyl)dihydrolipoyllysine + Thiamine diphosphate <=> 2-Methyl-1-hydroxybutyl-TPP + Enzyme N6-(lipoyl)lysine  (intracellular)
   Genes: GM21_0718 or GM21_3566

9. R07603, EC 1.2.4.4
   2 H(+) + (S)-3-methyl-2-oxovalerate + Thiamine diphosphate <=> CO(2) + 2-Methyl-1-hydroxybutyl-TPP  (intracellular)
   Genes: GM21_0718 or GM21_3566

10. 3-methyl-2-oxobutanoate:ferredoxin oxidoreductase (decarboxylating;CoA-2-methylpropanoylating), EC 1.2.7.7
   H(+) + CO(2) + reduced ferredoxin + isobutyryl-CoA <=> CoA + oxidized ferredoxin + 3-methyl-2-oxobutanoate  (intracellular)
   Genes: MetaCyc_GHKM_1198_MONOMER or MetaCyc_GHKM_1200_MONOMER

11. L-Valine:2-oxoglutarate aminotransferase, EC 2.6.1.42, 2.6.1.6
   3-methyl-2-oxobutanoate + L-glutamate <=> L-valine zwitterion + 2-oxoglutarate  (intracellular)
   Genes: GM21_0585 or MetaCyc_GHKM_601_MONOMER

12. L-Isoleucine:2-oxoglutarate aminotransferase, EC 2.6.1.42, 2.6.1.67
   2-oxoglutarate + L-isoleucine zwitterion <=> (S)-3-methyl-2-oxovalerate + L-glutamate  (intracellular)
   Genes: GM21_0585 or MetaCyc_GHKM_601_MONOMER

13. L-Isoleucine:oxygen oxidoreductase (deaminating), EC 1.4.3.2
   H2O + L-isoleucine zwitterion + dioxygen <=> NH4(+) + hydrogen peroxide + (S)-3-methyl-2-oxovalerate  (intracellular)
   Genes: GM21_0585

14. L-leucine:NAD+ oxidoreductase (deaminating), EC 1.4.1.9
   H(+) + NADH(2-) + NH4(+) + 4-methyl-2-oxopentanoate <=> L-leucine zwitterion + H2O + NAD(+)  (intracellular)
   Genes: GM21_0585

15. L-Leucine:2-oxoglutarate aminotransferase, EC 2.6.1.42, 2.6.1.6, 2.6.1.67
   4-methyl-2-oxopentanoate + L-glutamate <=> L-leucine zwitterion + 2-oxoglutarate  (intracellular)
   Genes: GM21_0585 or MetaCyc_GHKM_601_MONOMER

16. L-3-amino-isobutanoate:2-oxoglutarate aminotransferase, EC 2.6.1.22
   2-oxoglutarate + (S)-3-aminoisobutyric acid zwitterion <=> L-glutamate + (S)-methylmalonate semialdehyde  (intracellular)
   Genes: MetaCyc_GHKM_3817_MONOMER

17. 3-Hydroxy-2-methylpropanoate:NAD+ oxidoreductase, EC 1.1.1.31, 1.1.1.35
   3-hydroxy-2-isobutyrate + NAD(+) <=> H(+) + NADH(2-) + (S)-methylmalonate semialdehyde  (intracellular)

18. enzyme N6-(dihydrolipoyl)lysine:NAD+ oxidoreductase, EC 1.8.1.4
   H(+) + NADH(2-) + Enzyme N6-(lipoyl)lysine <=> dihydrolipoylprotein + NAD(+)  (intracellular)
   Genes: GM21_0718 or GM21_3566 or GM21_0716 or GM21_0717 or GM21_1174 or GM21_1175 or GM21_1176 or GM21_1177 or GM21_1326 or GM21_1327 or GM21_1328 or GM21_1329 or GM21_0475 or GM21_0476 or GM21_0477 or GM21_1967 or GM21_1973 or GM21_1974

19. L-Valine:NAD+ oxidoreductase(deaminating), EC 1.4.1.23, 1.4.1.9
   H(+) + NADH(2-) + NH4(+) + 3-methyl-2-oxobutanoate <=> L-valine zwitterion + H2O + NAD(+)  (intracellular)
   Genes: GM21_0585